Urea cycle in Aspergillus phoenicis ATCC 13157

Class: Nitrogen metabolism. Proteins placed by automatic annotation (unreviewed entries).

Sub-pathway: L-ornithine and urea from L-arginine
Step 1 of 1: arginase (EC 3.5.3.1). Genes: M752DRAFT_275263 (A0A370PP96)
  L-arginine + H2O = urea + L-ornithine [RHEA:20569]
